# RNA biosynthesis > DNA-dependent RNA polymerase (Pol) complexes > Pol I catalytic components

Organism: Acer truncatum
Source: MapMan bin assignment (PLAZA 5.0)

RNA biosynthesis > DNA-dependent RNA polymerase (Pol) complexes > Pol I catalytic components > subunit 1 (1):
Atru.chr1.1030

RNA biosynthesis > DNA-dependent RNA polymerase (Pol) complexes > Pol I catalytic components > subunit 2 (1):
Atru.chr12.1303

Identifier: 15.1.1
Parent bin: RNA biosynthesis > DNA-dependent RNA polymerase (Pol) complexes
Child terms with annotated genes: RNA biosynthesis > DNA-dependent RNA polymerase (Pol) complexes > Pol I catalytic components > subunit 1 (1); RNA biosynthesis > DNA-dependent RNA polymerase (Pol) complexes > Pol I catalytic components > subunit 2 (1)
